Redox homeostasis > ascorbate-based redox regulation > ascorbate metabolism > L-gulose and D-gluconorate biosynthesis pathways
Brachypodium distachyon, MapMan bin assignment (PLAZA 5.0)

Identifier: 10.5.6.2
Parent bin: Redox homeostasis > ascorbate-based redox regulation > ascorbate metabolism
Child terms with annotated genes: Redox homeostasis > ascorbate-based redox regulation > ascorbate metabolism > L-gulose and D-gluconorate biosynthesis pathways > L-gulono-1,4-lactone oxidase (GULLO) (10)

Redox homeostasis > ascorbate-based redox regulation > ascorbate metabolism > L-gulose and D-gluconorate biosynthesis pathways > L-gulono-1,4-lactone oxidase (GULLO) (10):
Bradi2g10435 Bradi3g13715 Bradi3g19377 LOC100824967 LOC100831264 LOC100833703 LOC100839560 LOC100840029 LOC100846108 LOC104583572
